Exchange and demand reactions in Tessaracoccus flavescens SST 39T
Subsystem of EMBL GEMs Tessaracoccus flavescens SST 39T, a genome-scale metabolic model of Tessaracoccus flavescens SST 39T. It holds 130 reactions.

Boundary reactions, extracellular space, both ways: D-Glucose; H2O; H+; 2 Hydroxymethyl phenol; 2-Phosphoglycolate; L-Leucine; 3-Oxoadipate; L-Alanine; Chloride; 5-Dehydro-D-gluconate; 5-Methylthio-D-ribose; Dextrin; L-Arabinose; Acetoacetate; Acetaldehyde; N-Acetylmuramate; Phosphate; Riboflavin; Acetyl-cystine-bimane; Adenosine; Inosine; Ammonium; L-Malate; L-Asparagine; D-Alanine; L-Glutamine; Glycine; L-Threonine; Allantoin; Maltose; Amylose (n=300 repeat units, alpha-1,4-glc); D Arabinose; Arbutin; L-Lysine; L-Aspartate; L-Phenylalanine; Potassium; Beta-Alanine; Cellobiose; Bimane; Calcium; Magnesium; Mn2+; Co2+; Zinc; Succinate; CO2; Cytosine; Cu2+; Cyanate; O2; L-Glutamate; Cytidine; Diacetyl; Deoxyadenosine; Decanoate (n-C10:0); 2-Dehydro-3-deoxy-D-gluconate; D-Lactate; Deoxyribose; D-Serine; Formaldehyde; Fe2+; Enterochelin; Fe-enterobactin; Folate; L-Fucose; Sn-Glycero-3-phosphoethanolamine; Glycerophosphoglycerol; Sn-Glycero-3-phospho-1-inositol; D-Galactose; Reduced glutathione; D-Gluconate; D Gluconate; D-Glucuronate; Beta-1,3/1,4-glucan (Barley, n=6, Glc beta1->3,4 Glc); Beta-1,3/1,4-glucan (Barley, n=4, Glc beta1->3,4 Glc); Glycerol 3-phosphate; D-Glyceraldehyde; Glycine betaine; Glycolate; Glycogen (n=1500 repeat units) (glc alpha 1,4/6 glc); Glycerol; Guanosine; Guanine; Hydrogen sulfide; Protoheme; L-Histidine; 4-Hydroxyphenylacetate; Hydroquinone; Hypoxanthine; Taurine; L-Idonate; L-Isoleucine; Lactose; L-Lactate; Laminaribiose; Maltoheptaose; Melibiose; D-Mannitol; Molybdate; Undecaprenyl-diphospho-N-acetylmuramoyl-(N-acetylglucosamine)-L-ala-D-glu-meso-2,6-diaminopimeloyl-D-ala-D-ala; NMN; Nitrite; UMP; Nitrate; Octanoate (n-C8:0); Phenylacetic acid; (R)-Pantothenate; Pyridoxine; Sulfate; L-Valine; Spermidine; Urea; D-Ribose; L-Rhamnose; Salicin; D-Sorbitol; Sucrose; Thiamin; Thymidine; Uracil; Xanthosine; Xylan (12 backbone units, 3 glcur side chain); Xylan (4 backbone units, 1 glcur side chain); Xylan (8 backbone units, 2 glcur side chain); Xylotriose; D-Xylose; Xylobiose.
Boundary reactions, cytosol, leaves the system: Bis-molybdopterin guanine dinucleotide; Siroheme.